MapMan bin: Protein homeostasis > proteolysis > serine-type peptidase activities > chloroplast Clp-type protease complex > chaperone component ClpD
Species: Oryza sativa Kitaake
Database: MapMan bin assignment (PLAZA 5.0)
Identifier: 19.4.2.9.5
Parent bin: Protein homeostasis > proteolysis > serine-type peptidase activities > chloroplast Clp-type protease complex

Genes assigned to this bin (2):
- OsKitaake04g116300
- OsKitaake02g191700
